# C5-Branched dibasic acid metabolism - Pseudomonas asgharzadehiana
KEGG pathway pasg00660
Organism: Pseudomonas asgharzadehiana (Prokaryotes > Bacteria > other Gammaproteobacteria > Pseudomonas)
Derived from the reference map by orthology, which does not show that the pathway is active here.
Class: Metabolism > Carbohydrate metabolism

Isoleucine biosynthesis, pyruvate => 2-oxobutanoate (module M00535, partly present)
1. Pyruvate => (R)-2-Methylmalate. Reaction R07399. No gene is listed for this step.
2. (R)-2-Methylmalate <=> 2-Methylmaleate. (R)-2-Methylmalate <=> 2-Methylmaleate + H2O (R03896, EC 4.2.1.35). Catalysed by 3-isopropylmalate/(R)-2-methylmalate dehydratase large subunit: leuC (KSS96_19315), KSS96_22100, KSS96_22105, KSS96_22110; 3-isopropylmalate/(R)-2-methylmalate dehydratase small subunit: leuD (KSS96_19310).
3. 2-Methylmaleate <=> D-erythro-3-Methylmalate. 2-Methylmaleate + H2O <=> D-erythro-3-Methylmalate (R03898, EC 4.2.1.35). Catalysed by 3-isopropylmalate/(R)-2-methylmalate dehydratase large subunit: leuC, KSS96_22100, KSS96_22105, KSS96_22110; 3-isopropylmalate/(R)-2-methylmalate dehydratase small subunit: leuD.
4. D-erythro-3-Methylmalate <=> 2-Oxobutanoate. 2-Oxobutanoate + CO2 + NADH + H+ <=> D-erythro-3-Methylmalate + NAD+ (R00994, EC 1.1.1.85). Catalysed by 3-isopropylmalate dehydrogenase: leuB (KSS96_19300).

Further reactions
* Pyruvate => (S)-2-Acetolactate. (S)-2-Acetolactate + CO2 <=> 2 Pyruvate (R00226, EC 2.2.1.6). Catalysed by acetolactate synthase I/II/III large subunit: KSS96_11625, KSS96_24190; acetolactate synthase I/III small subunit: ilvN (KSS96_24185).
* Itaconate <=> Itaconyl-CoA. ATP + Itaconate + CoA <=> ADP + Orthophosphate + Itaconyl-CoA (R02404, EC 6.2.1.5). Catalysed by succinyl-CoA synthetase alpha subunit: sucD (KSS96_09470); succinyl-CoA synthetase beta subunit: sucC (KSS96_09465).

Compounds on the reference map, across all species
Pyruvate; Acetyl-CoA; L-Glutamate; 2-Oxoglutarate; Acetate; Glyoxylate; Propanoyl-CoA; 2-Oxobutanoate; cis-Aconitate; Itaconate; Itaconyl-CoA; 4-Methylene-L-glutamate; (R)-Acetoin; (3S)-Citramalyl-CoA; 4-Methylene-L-glutamine; Mesaconate; 2-Methylmaleate; trans-Aconitate; (R)-2-Methylmalate; (S)-2-Methylmalate; 2-Hydroxyglutarate; Propanoyl phosphate; L-threo-3-Methylaspartate; (S)-2-Acetolactate; L-erythro-3-Methylmalyl-CoA; 2-Methylfumaryl-CoA; L-threo-3-Methylmalate; Methyloxaloacetate; D-threo-3-Methylmalate; D-erythro-3-Methylmalate; Parapyruvate; 4-Hydroxy-4-methylglutamate; 4-Methylene-2-oxoglutarate; 4-Methyl-L-glutamate; 2-Hydroxyparaconate

Related pathways
* Glycolysis / Gluconeogenesis; Citrate cycle (TCA cycle); Alanine, aspartate and glutamate metabolism; Valine, leucine and isoleucine biosynthesis; Pyruvate metabolism; Propanoate metabolism; Nicotinate and nicotinamide metabolism
